# Cell cycle organisation > mitosis and meiosis > chromatin condensation > condensin I/II complex > component CAP-C/SMC4

Organism: Oryza sativa ssp. japonica
Source: MapMan bin assignment (PLAZA 5.0)

Genes assigned to this bin (1):
- LOC9267154 (structural maintenance of chromosomes protein 4)

Identifier: 13.3.1.1.1
Parent bin: Cell cycle organisation > mitosis and meiosis > chromatin condensation > condensin I/II complex
